# Vesicle trafficking > exocytic trafficking > secretory vesicle trafficking > ECHIDNA-YIP trafficking complex > component ECHIDNA

Organism: Musa acuminata
Source: MapMan bin assignment (PLAZA 5.0)

Genes assigned to this bin (3):
- Ma01_g17440
- Ma02_g08970
- Ma08_g30350

Identifier: 22.5.3.2.1
Parent bin: Vesicle trafficking > exocytic trafficking > secretory vesicle trafficking > ECHIDNA-YIP trafficking complex
